Pathway: Other glycan degradation - Roseibium algicola
KEGG pathway lagg00511
Organism: Roseibium algicola (Prokaryotes > Bacteria > Alphaproteobacteria > Roseibium)
Derived from the reference map by orthology, which does not show that the pathway is active here.
Class: Metabolism > Glycan biosynthesis and metabolism

Genes
- B0E33_27315: beta-N-acetylhexosaminidase [K12373; EC 3.2.1.52]
- B0E33_04455: beta-mannosidase [K01192; EC 3.2.1.25]
